# Cytoskeleton in muscle cells - Echinops telfairi (small Madagascar hedgehog)
KEGG pathway etf04820
Organism: Echinops telfairi (small Madagascar hedgehog) (Eukaryotes > Animals > Mammals > other Eutheria)
The steps and any description are KEGG's general ones. This genome's genes are matched to them by orthology.
Class: Cellular Processes > Cell motility

Genes:
* AMPD2 (101642633): AMP deaminase 2 isoform X2 [K01490; EC 3.5.4.6]
* AMPD3 (101649320): AMP deaminase 3 isoform X2 [K01490; EC 3.5.4.6]
* AMPD1 (101653833): AMP deaminase 1 [K01490; EC 3.5.4.6]
* ATP1A2 (101648011): sodium/potassium-transporting ATPase subunit alpha-2 [K01539; EC 7.2.2.13]
* 101648541: sodium/potassium-transporting ATPase subunit alpha-4 [K01539; EC 7.2.2.13]
* ATP1A3 (101651601): sodium/potassium-transporting ATPase subunit alpha-3 [K01539; EC 7.2.2.13]
* ATP1A1 (101659884): sodium/potassium-transporting ATPase subunit alpha-1 [K01539; EC 7.2.2.13]
* ATP1B1 (101650239): sodium/potassium-transporting ATPase subunit beta-1 [K01540]
* ATP1B2 (101656219): sodium/potassium-transporting ATPase subunit beta-2 [K01540]
* ATP1B4 (101658188): protein ATP1B4 isoform X1 [K01540]
* ATP1B3 (101663646): sodium/potassium-transporting ATPase subunit beta-3 [K01540]
* 101639097: LOW QUALITY PROTEIN: alpha-enolase-like [K01689; EC 4.2.1.11]
* ENO2 (101639427): gamma-enolase [K01689; EC 4.2.1.11]
* ENO1 (101646897): enolase [K01689; EC 4.2.1.11]
* 101647802: alpha-enolase-like [K01689; EC 4.2.1.11]
* 101657438: alpha-enolase-like [K01689; EC 4.2.1.11]
* 101663836: LOW QUALITY PROTEIN: beta-enolase-like [K01689; EC 4.2.1.11]
* ENO3 (101664517): beta-enolase [K01689; EC 4.2.1.11]
* 123521537: alpha-enolase-like [K01689; EC 4.2.1.11]
* 123521673: alpha-enolase-like [K01689; EC 4.2.1.11]
* FMN2 (101661334): formin 2 [K02184]
* DAAM1 (101660944): disheveled-associated activator of morphogenesis 1 isoform X2 [K04512]
* DAAM2 (101661741): disheveled-associated activator of morphogenesis 2 isoform X3 [K04512]
* THBS4 (101639732): thrombospondin-4 [K04659]
* THBS2 (101660448): thrombospondin-2 isoform X1 [K04659]
* COMP (101661187): cartilage oligomeric matrix protein [K04659]
* THBS3 (101662616): thrombospondin-3 isoform X1 [K04659]
* DCN (101661276): decorin [K04660]
* LAMA1 (101644673): laminin subunit alpha-1 [K05637]
* LAMA2 (101656678): laminin subunit alpha-2 isoform X1 [K05637]
* 101659333: LOW QUALITY PROTEIN: actin, cytoplasmic 2-like [K05692]
* VCL (101645821): vinculin isoform X2 [K05700]
* FN1 (101653760): fibronectin [K05717]
* ITGB1 (101652501): integrin beta-1 isoform X2 [K05719]
* MYL1 (101651558): myosin light chain 1 [K05738]
* DIAPH1 (101651608): protein diaphanous homolog 1 [K05740]
* DIAPH2 (101657440): protein diaphanous homolog 2 isoform X1 [K05741]
* DIAPH3 (101655992): protein diaphanous homolog 3 [K05745]
* TNNC1 (101649244): troponin C, slow skeletal and cardiac muscles [K05865]
* SPTAN1 (101640413): spectrin alpha chain, non-erythrocytic 1 [K06114]
* 101645657: spectrin beta, non-erythrocytic 1/4/5 [K06115]
* SPTBN1 (101651383): spectrin beta, non-erythrocytic 1/4/5 [K06115]
* COL1A1 (101647433): collagen alpha-1(I) chain isoform X1 [K06236]
* COL1A2 (101647520): collagen alpha-2(I) chain [K06236]
* COL4A1 (101640794): collagen alpha-1(IV) chain [K06237]
* COL4A2 (101641415): collagen alpha-2(IV) chain [K06237]
* COL4A4 (101643909): collagen alpha-4(IV) chain [K06237]
* COL4A3 (101644236): collagen alpha-3(IV) chain [K06237]
* COL4A6 (101652633): collagen alpha-6(IV) chain isoform X1 [K06237]
* COL4A5 (101653376): collagen alpha-5(IV) chain isoform X3 [K06237]
* COL6A2 (101640842): collagen alpha-2(VI) chain [K06238]
* 101655657: collagen alpha-6(VI) chain [K06238]
* COL6A5 (101655976): collagen alpha-5(VI) chain [K06238]
* 101656273: collagen alpha-4(VI) chain-like [K06238]
* COL6A1 (101661038): collagen alpha-1(VI) chain [K06238]
* COL6A3 (101663069): collagen alpha-3(VI) chain [K06238]
* AGRN (101642672): agrin [K06254]
* HSPG2 (101640364): basement membrane-specific heparan sulfate proteoglycan core protein [K06255]
* SDC1 (101638944): syndecan-1 [K06257]
* DAG1 (101664189): dystroglycan 1 [K06265]
* TLN2 (101649891): talin-2 [K06271]
* TLN1 (101655067): talin-1 isoform X3 [K06271]
* ZYX (101642921): zyxin [K06273]
* ITGA2B (101644908): LOW QUALITY PROTEIN: integrin alpha-IIb [K06476]
* ITGA1 (101651763): integrin alpha-1 [K06480]
* ITGA2 (101651459): integrin alpha-2 [K06481]
* ITGA3 (101648576): LOW QUALITY PROTEIN: integrin alpha-3 [K06482]
* ITGA4 (101640152): integrin alpha-4 [K06483]
* ITGA5 (101640652): integrin alpha-5 [K06484]
* ITGA6 (101663608): integrin alpha-6 [K06485]
* ITGAV (101643277): integrin alpha-V [K06487]
* ITGB3 (101653361): integrin beta-3 [K06493]
* ITGB4 (101660073): integrin beta-4 [K06525]
* ITGA7 (101639933): integrin alpha-7 isoform X2 [K06583]
* ITGA8 (101659770): integrin alpha-8 [K06584]
* ITGA9 (101653341): integrin alpha-9 [K06585]
* ITGA10 (101654263): integrin alpha-10 [K06586]
* ITGA11 (101653494): integrin alpha-11 [K06587]
* ITGB5 (101645557): LOW QUALITY PROTEIN: integrin beta-5 [K06588]
* ITGB6 (101653236): integrin beta-6 isoform X1 [K06589]
* ITGB7 (101660910): integrin beta-7 [K06590]
* ITGB8 (101662870): integrin beta-8 [K06591]
* VCAN (101641517): versican core protein [K06793]
* FBN1 (101656813): fibrillin 1 [K06825]
* NID1 (101642488): nidogen-1 [K06826]
* NID2 (101645264): nidogen-2 [K06826]
* DSG2 (101661924): desmoglein 2 [K07597]
* 101660990: desmocollin-2 [K07601]
* VIM (101646327): vimentin [K07606]
* DES (101640979): desmin [K07610]
* LMNB2 (101637899): lamin-B2 [K07611]
* LMNB1 (101651821): lamin-B1 [K07611]
* BGN (101657686): biglycan [K08118]
* COL9A2 (101638906): collagen alpha-2(IX) chain isoform X1 [K08131]
* COL9A1 (101649332): collagen alpha-1(IX) chain [K08131]
* COL9A3 (101661473): collagen alpha-3(IX) chain [K08131]
* CAPN3 (101638394): calpain-3 isoform X1 [K08573; EC 3.4.22.54]
* ANK2 (101650952): ankyrin-2 isoform X1 [K09255]
* ANK3 (101648338): ankyrin-3 isoform X1 [K09259]
* TPM3 (101654867): tropomyosin 3 [K09290]
* CSRP3 (101642592): cysteine and glycine-rich protein 3 [K09377]
* CSRP2 (101647919): cysteine and glycine-rich protein 2 isoform X2 [K09377]
* CSRP1 (101658856): cysteine and glycine-rich protein 1 [K09377]
* 105979318: LOW QUALITY PROTEIN: cysteine and glycine-rich protein 1-like [K09377]
* JUP (105979032): junction plakoglobin [K10056]
* MYL2 (101663637): myosin regulatory light chain 2, ventricular/cardiac muscle isoform isoform X1 [K10351]
* MYH9 (101640459): myosin-9 [K10352]
* MYH11 (101644258): myosin-11 [K10352]
* MYH14 (101661114): myosin-14 [K10352]
* MYH10 (101664374): myosin-10 isoform X1 [K10352]
* ACTA1 (101664161): actin, alpha skeletal muscle [K10354]
* CAPZA3 (101645457): F-actin-capping protein subunit alpha-3 [K10364]
* CAPZA1 (101659388): F-actin-capping protein subunit alpha-1 [K10364]
* CAPZB (101651771): F-actin-capping protein subunit beta [K10365]
* DMD (101640421): dystrophin [K10366]
* TMOD1 (101654638): tropomodulin [K10370]
* TMOD2 (101659223): tropomodulin [K10370]
* 101659539: tropomodulin [K10370]
* TMOD4 (101662529): tropomodulin [K10370]
* TNNI1 (123522588): troponin I, slow skeletal muscle [K10371]
* TNNT1 (101648628): troponin T, slow skeletal muscle [K10372]
* TPM1 (101649570): tropomyosin alpha-1 chain [K10373]
* TPM2 (101653899): tropomyosin 2 [K10374]
* TPM4 (101664610): tropomyosin 4 [K10375]
* DSP (101642389): desmoplakin [K10381]
* 101643659: plectin [K10388]
* TRIM54 (101654429): tripartite motif-containing protein 54 [K10653]
* TRIM55 (101654982): tripartite motif-containing protein 55 [K10654]
* TRIM63 (101653347): E3 ubiquitin-protein ligase TRIM63 [K10655; EC 2.3.2.27]
* TNNC2 (101654143): troponin C, skeletal muscle [K12042]
* TNNI2 (101655209): troponin I, fast skeletal muscle [K12043]
* TNNI3 (101648930): troponin I, cardiac muscle [K12044]
* TNNT2 (101657482): troponin T, cardiac muscle [K12045]
* TNNT3 (101641392): troponin T, fast skeletal muscle [K12046]
* ACTC1 (101652118): actin, alpha cardiac muscle 1 [K12314]
* ACTG2 (101638825): actin, gamma-enteric smooth muscle [K12315]
* MYBPC1 (101653638): myosin-binding protein C, slow-type [K12557]
* MYBPC2 (101663008): myosin-binding protein C, fast-type [K12558]
* SGCD (101646512): delta-sarcoglycan [K12563]
* SGCG (101640741): gamma-sarcoglycan [K12564]
* SGCA (101647748): alpha-sarcoglycan [K12565]
* SGCB (101660370): beta-sarcoglycan [K12566]
* TTN (101664425): titin isoform X1 [K12567; EC 2.7.11.1]
* MYBPC3 (101660162): myosin-binding protein C, cardiac-type [K12568]
* EMD (101661798): emerin [K12569]
* LMNA (101644090): lamin [K12641]
* PKP2 (101647391): plakophilin 2 [K12642]
* MYL3 (101644677): myosin light chain 3 [K12749]
* MYL4 (101652842): myosin light chain 4 [K12750]
* MYL5 (101650809): myosin light chain 5 [K12753]
* MYL7 (101642992): myosin regulatory light chain 2, atrial isoform [K12754]
* MYL9 (101664182): myosin regulatory light polypeptide 9 [K12755]
* MYL11 (101641841): myosin regulatory light chain 2, skeletal muscle isoform [K12758]
* ELN (123521207): elastin [K14211]
* FHL1 (101654229): four and a half LIM domains protein 1 isoform X3 [K14365]
* FHL2 (101652612): four and a half LIM domains protein 2 isoform X1 [K14380]
* SDC2 (101649232): syndecan-2 [K16336]
* SDC3 (101646472): syndecan 3 [K16337]
* SDC4 (101658204): syndecan-4 [K16338]
* THBS1 (101656527): thrombospondin-1 isoform X2 [K16857]
* FBLN2 (101650740): fibulin-2 isoform X1 [K17307]
* FBLN1 (101657376): fibulin-1 isoform X2 [K17307]
* OBSCN (101657251): obscurin [K17531; EC 2.7.11.1]
* 101661144: myosin-6 [K17751]
* 101661465: LOW QUALITY PROTEIN: myosin-7 [K17751]
* NEB (101658784): nebulin [K18267]
* SYNE1 (101650640): nesprin-1 [K19326]
* SUN2 (101646866): SUN domain-containing protein 2 [K19347]
* SUN1 (101653868): SUN domain-containing protein 1 isoform X1 [K19347]
* LBR (101651543): delta(14)-sterol reductase LBR [K19532; EC 1.3.1.70]
* COL3A1 (101645714): collagen alpha-1(III) chain isoform X1 [K19720]
* COL11A2 (101640832): collagen type V/XI/XXIV/XXVII, alpha [K19721]
* COL24A1 (101641899): collagen type V/XI/XXIV/XXVII, alpha [K19721]
* COL11A1 (101642636): collagen type V/XI/XXIV/XXVII, alpha [K19721]
* COL5A2 (101646028): collagen type V/XI/XXIV/XXVII, alpha [K19721]
* COL5A3 (101653635): collagen type V/XI/XXIV/XXVII, alpha [K19721]
* COL5A1 (101654865): collagen type V/XI/XXIV/XXVII, alpha [K19721]
* COL27A1 (101657446): collagen type V/XI/XXIV/XXVII, alpha [K19721]
* PDLIM5 (101655749): PDZ and LIM domain protein 5 [K19867]
* LDB3 (101660795): LIM domain-binding protein 3 isoform X2 [K19867]
* PDLIM7 (101662495): PDZ and LIM domain protein 7 [K19867]
* MYOT (101662175): myotilin [K19875]
* TCAP (101639547): telethonin [K19879]
* ACTN2 (101645664): alpha-actinin-2 [K21073]
* ACTN3 (101647258): alpha-actinin-3 [K21073]
* ANKRD1 (101638047): ankyrin repeat domain-containing protein 1 [K21433]
* ANKRD23 (101642867): ankyrin repeat domain-containing protein 23 [K21438]
* SYNE3 (101654777): nesprin-3 [K21761]
* MYPN (101656669): myopalladin [K22028]
* LMOD3 (101644669): leiomodin [K22030]
* LMOD2 (101655769): leiomodin [K22030]
* LMOD1 (101659898): leiomodin [K22030]
* SSPN (101641073): sarcospan [K22194]
* FBN2 (101648295): fibrillin 2/3 [K23342]
* FBN3 (101664624): fibrillin 2/3 [K23342]
* PDLIM2 (101639331): PDZ and LIM domain protein 2 isoform X1 [K23353]
* PDLIM1 (101654795): PDZ and LIM domain protein 1 [K23353]
* PDLIM3 (101655474): PDZ and LIM domain protein 3 isoform X1 [K23353]
* PDLIM4 (101659670): PDZ and LIM domain protein 4 [K23353]
* SPTBN2 (101643980): spectrin beta, non-erythrocytic 2 [K23932]
* FMNL3 (101649213): formic-like protein [K23957]
* FMNL1 (101649613): formic-like protein [K23957]
* FMNL2 (101658463): formic-like protein [K23957]
* 123521440: inverted formin-2 [K23958]
* SNTA1 (101651415): alpha-syntrophin [K24063]
* SNTB2 (101657206): beta-syntrophin [K24064]
* SNTB1 (101659368): beta-syntrophin [K24064]
* SYNPO2 (101644320): synaptopodin-2 [K24066]
* FHL3 (101644775): four and a half LIM domains protein 3 [K24414]
* NRAP (101641285): nebulin-related-anchoring protein isoform X1 [K24421]
* MYBPH (101639071): myosin-binding protein H [K24494]
* MYBPHL (101660641): LOW QUALITY PROTEIN: myosin-binding protein H-like [K24494]
* MYOM2 (101638923): myomesin-2 [K24495]
* MYOM1 (101648761): myomesin-1 isoform X2 [K24495]
* MYOM3 (101659615): myomesin-3 [K24495]
* NEBL (101655268): nebulette [K25865]
* DTNA (101660351): dystrobrevin alpha [K26998]
* SGCE (101648248): epsilon-sarcoglycan [K27061]
* SGCZ (101638095): zeta-sarcoglycan [K27062]
* XIRP2 (101644246): xin actin-binding repeat-containing protein [K27381]
* XIRP1 (101649196): xin actin-binding repeat-containing protein [K27381]
* CKM (101660269): creatine kinase M-type [K27382; EC 2.7.3.2]
* FLNC (101663319): filamin-C [K27393]
* TMEM43 (101651349): transmembrane protein 43 [K27488]
